Glycogen biosynthesis in Siccibacter turicensis

Class: Glycan biosynthesis. Proteins placed by automatic annotation (unreviewed entries).

Member: glucose-1-phosphate adenylyltransferase (EC 2.7.7.27). Genes: glgC (C7G83_12685, A0A2P8VHV9)
  alpha-D-glucose 1-phosphate + ATP + H(+) = ADP-alpha-D-glucose + diphosphate [RHEA:12120]
Member: starch synthase (EC 2.4.1.21). Genes: glgA (C7G83_12680, A0A2P8VHS3)
  [(1->4)-alpha-D-glucosyl](n) + ADP-alpha-D-glucose = [(1->4)-alpha-D-glucosyl](n+1) + ADP + H(+) [RHEA:18189]
Other members. Genes: glgB (C7G83_12695, A0A2P8VHW9)
